Organism: Fusarium zealandicum. Proteins placed by automatic annotation (unreviewed entries).

Sub-pathway: L-threonine from L-aspartate
Step 2 of 5: aspartate-semialdehyde dehydrogenase (EC 1.2.1.11). Genes: FZEAL_7773 (A0A8H4XIB3)
  L-aspartate 4-semialdehyde + phosphate + NADP(+) = 4-phospho-L-aspartate + NADPH + H(+) [RHEA:24284]
Step 3 of 5: homoserine dehydrogenase (EC 1.1.1.3). Genes: FZEAL_5283 (A0A8H4UKX0)
  L-homoserine + NADP(+) = L-aspartate 4-semialdehyde + NADPH + H(+) [RHEA:15761]
Step 4 of 5: homoserine kinase (EC 2.7.1.39). Genes: FZEAL_2630 (A0A8H4UQC7)
  L-homoserine + ATP = O-phospho-L-homoserine + ADP + H(+) [RHEA:13985]

Pathway: L-threonine biosynthesis (amino-acid biosynthesis) in Fusarium zealandicum.
